Pathway: Fatty acid degradation - Thermaerobacter marianensis
KEGG pathway tmr00071
Organism: Thermaerobacter marianensis (Prokaryotes > Bacteria > Clostridia > Thermaerobacter)
Derived from the reference map by orthology, which does not show that the pathway is active here.
Class: Metabolism > Lipid metabolism

[beta-Oxidation (module M00087, complete in this genome)]
1) Palmitoyl-CoA => trans-Hexadec-2-enoyl-CoA. Palmitoyl-CoA + FAD <=> trans-Hexadec-2-enoyl-CoA + FADH2 (R01279, EC 1.3.8.7). Catalysed by acyl-CoA dehydrogenase: Tmar_1329.
2) trans-Hexadec-2-enoyl-CoA <=> (S)-3-Hydroxyhexadecanoyl-CoA. (S)-3-Hydroxyhexadecanoyl-CoA <=> trans-Hexadec-2-enoyl-CoA + H2O (R04738, EC 4.2.1.17). Catalysed by enoyl-CoA hydratase: Tmar_1408.
3) (S)-3-Hydroxyhexadecanoyl-CoA <=> 3-Oxopalmitoyl-CoA. (S)-3-Hydroxyhexadecanoyl-CoA + NAD+ <=> 3-Oxopalmitoyl-CoA + NADH + H+ (R04737, EC 1.1.1.35). Catalysed by 3-hydroxyacyl-CoA dehydrogenase: Tmar_0897.
4) 3-Oxopalmitoyl-CoA <=> Tetradecanoyl-CoA + Acetyl-CoA. Tetradecanoyl-CoA + Acetyl-CoA <=> CoA + 3-Oxopalmitoyl-CoA (R03991, EC 2.3.1.16). Catalysed by acetyl-CoA acyltransferase: Tmar_0391, Tmar_0898.
5) Tetradecanoyl-CoA => trans-Tetradec-2-enoyl-CoA. Tetradecanoyl-CoA + FAD <=> trans-Tetradec-2-enoyl-CoA + FADH2 (R03990, EC 1.3.8.7). Catalysed by acyl-CoA dehydrogenase: Tmar_1329.
6) trans-Tetradec-2-enoyl-CoA <=> (S)-3-Hydroxytetradecanoyl-CoA. (S)-3-Hydroxytetradecanoyl-CoA <=> trans-Tetradec-2-enoyl-CoA + H2O (R04740, EC 4.2.1.17). Catalysed by enoyl-CoA hydratase: Tmar_1408.
7) (S)-3-Hydroxytetradecanoyl-CoA <=> 3-Oxotetradecanoyl-CoA. (S)-3-Hydroxytetradecanoyl-CoA + NAD+ <=> 3-Oxotetradecanoyl-CoA + NADH (R04739, EC 1.1.1.35). Catalysed by 3-hydroxyacyl-CoA dehydrogenase: Tmar_0897.
8) 3-Oxotetradecanoyl-CoA <=> Lauroyl-CoA + Acetyl-CoA. Lauroyl-CoA + Acetyl-CoA <=> CoA + 3-Oxotetradecanoyl-CoA (R03858, EC 2.3.1.16). Catalysed by acetyl-CoA acyltransferase: Tmar_0391, Tmar_0898.
9) Lauroyl-CoA => 2-trans-Dodecenoyl-CoA. Lauroyl-CoA + FAD <=> 2-trans-Dodecenoyl-CoA + FADH2 (R03857, EC 1.3.8.7). Catalysed by acyl-CoA dehydrogenase: Tmar_1329.
10) 2-trans-Dodecenoyl-CoA <=> (S)-3-Hydroxydodecanoyl-CoA. (S)-3-Hydroxydodecanoyl-CoA <=> 2-trans-Dodecenoyl-CoA + H2O (R04170, EC 4.2.1.17). Catalysed by enoyl-CoA hydratase: Tmar_1408.
11) (S)-3-Hydroxydodecanoyl-CoA <=> 3-Oxododecanoyl-CoA. (S)-3-Hydroxydodecanoyl-CoA + NAD+ <=> 3-Oxododecanoyl-CoA + NADH + H+ (R04741, EC 1.1.1.35). Catalysed by 3-hydroxyacyl-CoA dehydrogenase: Tmar_0897.
12) 3-Oxododecanoyl-CoA <=> Decanoyl-CoA + Acetyl-CoA. Decanoyl-CoA + Acetyl-CoA <=> CoA + 3-Oxododecanoyl-CoA (R04742, EC 2.3.1.16). Catalysed by acetyl-CoA acyltransferase: Tmar_0391, Tmar_0898.
13) Decanoyl-CoA => trans-Dec-2-enoyl-CoA. Decanoyl-CoA + FAD <=> trans-Dec-2-enoyl-CoA + FADH2 (R04754, EC 1.3.8.7). Catalysed by acyl-CoA dehydrogenase: Tmar_1329.
14) trans-Dec-2-enoyl-CoA <=> (S)-Hydroxydecanoyl-CoA. (S)-Hydroxydecanoyl-CoA <=> trans-Dec-2-enoyl-CoA + H2O (R04744, EC 4.2.1.17). Catalysed by enoyl-CoA hydratase: Tmar_1408.
15) (S)-Hydroxydecanoyl-CoA <=> 3-Oxodecanoyl-CoA. (S)-Hydroxydecanoyl-CoA + NAD+ <=> 3-Oxodecanoyl-CoA + NADH + H+ (R04743, EC 1.1.1.35). Catalysed by 3-hydroxyacyl-CoA dehydrogenase: Tmar_0897.
16) 3-Oxodecanoyl-CoA <=> Octanoyl-CoA + Acetyl-CoA. Octanoyl-CoA + Acetyl-CoA <=> CoA + 3-Oxodecanoyl-CoA (R03778, EC 2.3.1.16). Catalysed by acetyl-CoA acyltransferase: Tmar_0391, Tmar_0898.
17) Octanoyl-CoA => trans-Oct-2-enoyl-CoA. Octanoyl-CoA + FAD <=> trans-Oct-2-enoyl-CoA + FADH2 (R03777, EC 1.3.8.7). Catalysed by acyl-CoA dehydrogenase: Tmar_1329.
18) trans-Oct-2-enoyl-CoA <=> (S)-3-Hydroxyoctanoyl-CoA. (S)-3-Hydroxyoctanoyl-CoA <=> trans-Oct-2-enoyl-CoA + H2O (R04746, EC 4.2.1.17). Catalysed by enoyl-CoA hydratase: Tmar_1408.
19) (S)-3-Hydroxyoctanoyl-CoA <=> 3-Oxooctanoyl-CoA. (S)-3-Hydroxyoctanoyl-CoA + NAD+ <=> 3-Oxooctanoyl-CoA + NADH + H+ (R04745, EC 1.1.1.35). Catalysed by 3-hydroxyacyl-CoA dehydrogenase: Tmar_0897.
20) 3-Oxooctanoyl-CoA <=> Hexanoyl-CoA + Acetyl-CoA. Hexanoyl-CoA + Acetyl-CoA <=> CoA + 3-Oxooctanoyl-CoA (R04747, EC 2.3.1.16). Catalysed by acetyl-CoA acyltransferase: Tmar_0391, Tmar_0898.
21) Hexanoyl-CoA => trans-Hex-2-enoyl-CoA. Hexanoyl-CoA + FAD <=> trans-Hex-2-enoyl-CoA + FADH2 (R04751, EC 1.3.8.7). Catalysed by acyl-CoA dehydrogenase: Tmar_1329.
22) trans-Hex-2-enoyl-CoA <=> (S)-Hydroxyhexanoyl-CoA. (S)-Hydroxyhexanoyl-CoA <=> trans-Hex-2-enoyl-CoA + H2O (R04749, EC 4.2.1.17). Catalysed by enoyl-CoA hydratase: Tmar_1408.
23) (S)-Hydroxyhexanoyl-CoA <=> 3-Oxohexanoyl-CoA. (S)-Hydroxyhexanoyl-CoA + NAD+ <=> 3-Oxohexanoyl-CoA + NADH + H+ (R04748, EC 1.1.1.35). Catalysed by 3-hydroxyacyl-CoA dehydrogenase: Tmar_0897.
24) 3-Oxohexanoyl-CoA <=> Butanoyl-CoA + Acetyl-CoA. Acetyl-CoA + Butanoyl-CoA <=> CoA + 3-Oxohexanoyl-CoA (R01177, EC 2.3.1.16, 2.3.1.9). Catalysed by acetyl-CoA C-acetyltransferase: Tmar_0274; acetyl-CoA acyltransferase: Tmar_0391, Tmar_0898.
25) Butanoyl-CoA => Crotonoyl-CoA. Butanoyl-CoA + FAD <=> FADH2 + Crotonoyl-CoA (R01175, EC 1.3.8.7). Catalysed by acyl-CoA dehydrogenase: Tmar_1329.
26) Crotonoyl-CoA <=> (S)-3-Hydroxybutanoyl-CoA. (S)-3-Hydroxybutanoyl-CoA <=> Crotonoyl-CoA + H2O (R03026, EC 4.2.1.17). Catalysed by enoyl-CoA hydratase: Tmar_1408.
27) (S)-3-Hydroxybutanoyl-CoA <=> Acetoacetyl-CoA. (S)-3-Hydroxybutanoyl-CoA + NAD+ <=> Acetoacetyl-CoA + NADH + H+ (R01975, EC 1.1.1.35). Catalysed by 3-hydroxyacyl-CoA dehydrogenase: Tmar_0897.
28) Acetoacetyl-CoA <=> Acetyl-CoA. 2 Acetyl-CoA <=> CoA + Acetoacetyl-CoA (R00238, EC 2.3.1.16, 2.3.1.9). Catalysed by acetyl-CoA C-acetyltransferase: Tmar_0274; acetyl-CoA acyltransferase: Tmar_0391, Tmar_0898.

[Further reactions]
  Hexadecanoic acid <=> Palmitoyl-CoA. ATP + Hexadecanoic acid + CoA <=> AMP + Palmitoyl-CoA + Diphosphate (R01280, EC 6.2.1.3). Catalysed by long-chain-fatty-acid---CoA ligase: Tmar_0479, Tmar_1343, Tmar_1807.
  Glutaryl-CoA => Crotonoyl-CoA. Glutaryl-CoA + FAD <=> FADH2 + Crotonoyl-CoA + CO2 (R02487, EC 1.3.8.6). Catalysed by glutaryl-CoA dehydrogenase: Tmar_0732.
  Primary alcohol <=> Aldehyde. Primary alcohol + NAD+ <=> Aldehyde + NADH + H+ (R00623, EC 1.1.1.1). Catalysed by alcohol dehydrogenase, propanol-preferring: Tmar_1721, Tmar_2126.
  Aldehyde <=> Fatty acid. Aldehyde + NAD+ + H2O <=> Fatty acid + NADH + H+ (R00631, EC 1.2.1.3). Catalysed by aldehyde dehydrogenase (NAD+): Tmar_1513.

[Modules complete in this genome]
  beta-Oxidation, acyl-CoA synthesis (M00086)
  beta-Oxidation (M00087)
